Organism: Dickeya parazeae Ech586. Proteins placed by automatic annotation (unreviewed entries).

Member: phosphatidylglycerol--prolipoprotein diacylglyceryl transferase (EC 2.5.1.145). Genes: lgt (Dd586_0899, D2BTT3)
  L-cysteinyl-[prolipoprotein] + a 1,2-diacyl-sn-glycero-3-phospho-(1'-sn-glycerol) = an S-1,2-diacyl-sn-glyceryl-L-cysteinyl-[prolipoprotein] + sn-glycerol 1-phosphate + H(+) [RHEA:56712]

Pathway: lipoprotein biosynthesis (diacylglyceryl transfer) (protein modification) in Dickeya parazeae Ech586.
